Dimethylallyl diphosphate biosynthesis in Leucobacter aridicollis

Class: Isoprenoid biosynthesis. Proteins placed by automatic annotation (unreviewed entries).

Sub-pathway: dimethylallyl diphosphate from (2E)-4-hydroxy-3-methylbutenyl diphosphate
Step 1 of 1: 4-hydroxy-3-methylbut-2-enyl diphosphate reductase (EC 1.17.7.4). Genes: ispH (BJ960_000786, A0A852QUN5)
  isopentenyl diphosphate + 2 oxidized [2Fe-2S]-[ferredoxin] + H2O = (2E)-4-hydroxy-3-methylbut-2-enyl diphosphate + 2 reduced [2Fe-2S]-[ferredoxin] + 2 H(+) [RHEA:24488]
  dimethylallyl diphosphate + 2 oxidized [2Fe-2S]-[ferredoxin] + H2O = (2E)-4-hydroxy-3-methylbut-2-enyl diphosphate + 2 reduced [2Fe-2S]-[ferredoxin] + 2 H(+) [RHEA:24825]
